Organism: Vreelandella hamiltonii. Proteins placed by automatic annotation (unreviewed entries).

Sub-pathway: S-methyl-5-thio-alpha-D-ribose 1-phosphate from S-methyl-5'-thioadenosine (hydrolase route)
Step 1 of 2: adenosylhomocysteine nucleosidase (EC 3.2.2.9); methylthioadenosine nucleosidase (EC 3.2.2.16). Genes: mtnN (GCM10007157_11750, A0A8H9I105)
  S-methyl-5'-thioadenosine + H2O = 5-(methylsulfanyl)-D-ribose + adenine [RHEA:13617]
  S-adenosyl-L-homocysteine + H2O = S-(5-deoxy-D-ribos-5-yl)-L-homocysteine + adenine [RHEA:17805]
  5'-deoxyadenosine + H2O = 5-deoxy-D-ribose + adenine [RHEA:29859]

Sub-pathway: L-methionine from S-methyl-5-thio-alpha-D-ribose 1-phosphate
Step 1 of 6: S-methyl-5-thioribose-1-phosphate isomerase (EC 5.3.1.23). Genes: mtnA (GCM10007157_17730, A0A8H9I8D7)
  5-(methylsulfanyl)-alpha-D-ribose 1-phosphate = 5-(methylsulfanyl)-D-ribulose 1-phosphate [RHEA:19989]
  5-deoxy-alpha-D-ribose 1-phosphate = 5-deoxy-D-ribulose 1-phosphate [RHEA:61296]
Step 2 of 6: methylthioribulose 1-phosphate dehydratase (EC 4.2.1.109). Genes: mtnB (GCM10007157_17740, A0A8H9I240)
  5-(methylsulfanyl)-D-ribulose 1-phosphate = 5-methylsulfanyl-2,3-dioxopentyl phosphate + H2O [RHEA:15549]
Step 3 of 6: acireductone synthase (EC 3.1.3.77). Genes: mtnC (GCM10007157_17750, A0A8H9I241)
  5-methylsulfanyl-2,3-dioxopentyl phosphate + H2O = 1,2-dihydroxy-5-(methylsulfanyl)pent-1-en-3-one + phosphate [RHEA:21700]
Step 5 of 6: acireductone dioxygenase (Fe(2+)-requiring) (EC 1.13.11.54); acireductone dioxygenase (Ni(2+)-requiring) (EC 1.13.11.53). Genes: mtnD (GCM10007157_17760, A0A8H9I3C4)
  1,2-dihydroxy-5-(methylsulfanyl)pent-1-en-3-one + O2 = 4-methylsulfanyl-2-oxobutanoate + formate + 2 H(+) [RHEA:24504]
  1,2-dihydroxy-5-(methylsulfanyl)pent-1-en-3-one + O2 = 3-(methylsulfanyl)propanoate + CO + formate + 2 H(+) [RHEA:14161]

Pathway: L-methionine biosynthesis via salvage pathway (amino-acid biosynthesis) in Vreelandella hamiltonii.
